Purine biosynthesis in Ignavibacterium album JCM 16511

Genome GCF_000258405.1 (Other_Bacteria); 16 of 20 orthologous groups present.

- PurF, Glutamine phosphoribosylpyrophosphate amidotransferase (COG0034; EC 2.4.2.14): IALB_RS07830 (WP_014560440.1, 493 aa)
  5-phospho-beta-D-ribosylamine + L-glutamate + diphosphate = 5-phospho-alpha-D-ribose 1-diphosphate + L-glutamine + H2O
- PurD, Phosphoribosylamine-glycine ligase (COG0151; EC 6.3.4.13): IALB_RS08845 (WP_014560634.1, 426 aa)
  5-phospho-beta-D-ribosylamine + glycine + ATP = N(1)-(5-phospho-beta-D-ribosyl)glycinamide + ADP + phosphate + H(+)
- PurN, Folate-dependent phosphoribosylglycinamide formyltransferase (COG0299; EC 2.1.2.2): IALB_RS09230 (WP_014560709.1, 202 aa)
  N(1)-(5-phospho-beta-D-ribosyl)glycinamide + (6R)-10-formyltetrahydrofolate = N(2)-formyl-N(1)-(5-phospho-beta-D-ribosyl)glycinamide + (6S)-5,6,7,8-tetrahydrofolate + H(+)
- PurL1, Phosphoribosylformylglycinamidine (FGAM) synthase, synthetase domain (COG0046; EC 6.3.5.3): IALB_RS04205 (WP_014559712.1, 742 aa)
  N(2)-formyl-N(1)-(5-phospho-beta-D-ribosyl)glycinamide + L-glutamine + ATP + H2O = 2-formamido-N(1)-(5-O-phospho-beta-D-ribosyl)acetamidine + L-glutamate + ADP + phosphate + H(+)
- PurL2, Phosphoribosylformylglycinamidine (FGAM) synthase, glutamine amidotransferase domain (COG0047; EC 6.3.5.3): IALB_RS10430 (WP_014560951.1, 233 aa)
  N(2)-formyl-N(1)-(5-phospho-beta-D-ribosyl)glycinamide + L-glutamine + ATP + H2O = 2-formamido-N(1)-(5-O-phospho-beta-D-ribosyl)acetamidine + L-glutamate + ADP + phosphate + H(+)
- PurS, Phosphoribosylformylglycinamidine (FGAM) synthase, PurS subunit (COG1828; EC 6.3.5.3): IALB_RS10425 (WP_014560950.1, 83 aa)
  N(2)-formyl-N(1)-(5-phospho-beta-D-ribosyl)glycinamide + L-glutamine + ATP + H2O = 2-formamido-N(1)-(5-O-phospho-beta-D-ribosyl)acetamidine + L-glutamate + ADP + phosphate + H(+)
- PurM, Phosphoribosylaminoimidazole (AIR) synthetase (COG0150; EC 6.3.3.1): IALB_RS05635 (WP_014559999.1, 331 aa)
  2-formamido-N(1)-(5-O-phospho-beta-D-ribosyl)acetamidine + ATP = 5-amino-1-(5-phospho-beta-D-ribosyl)imidazole + ADP + phosphate + H(+)
- PurK, Phosphoribosylaminoimidazole carboxylase (NCAIR synthetase) (COG0026; EC 6.3.4.18): IALB_RS08560 (WP_014560579.1, 383 aa)
  5-amino-1-(5-phospho-beta-D-ribosyl)imidazole + hydrogencarbonate + ATP = 5-carboxyamino-1-(5-phospho-D-ribosyl)imidazole + ADP + phosphate + 2 H(+)
- PurE, Phosphoribosylcarboxyaminoimidazole (NCAIR) mutase (COG0041; EC 5.4.99.18): IALB_RS08555 (WP_014560578.1, 164 aa)
  5-carboxyamino-1-(5-phospho-D-ribosyl)imidazole + H(+) = 5-amino-1-(5-phospho-D-ribosyl)imidazole-4-carboxylate
- PurC, Phosphoribosylaminoimidazole-succinocarboxamide (SAICAR) synthase (COG0152; EC 6.3.2.6): IALB_RS06525 (WP_014560190.1, 297 aa), IALB_RS10410 (WP_014560947.1, 223 aa)
  5-amino-1-(5-phospho-D-ribosyl)imidazole-4-carboxylate + L-aspartate + ATP = (2S)-2-[5-amino-1-(5-phospho-beta-D-ribosyl)imidazole-4-carboxamido]succinate + ADP + phosphate + 2 H(+)
- PurB, Adenylosuccinate lyase (COG0015; EC 4.3.2.2): IALB_RS07335 (WP_014560345.1, 434 aa)
  (1) N(6)-(1,2-dicarboxyethyl)-AMP = fumarate + AMP. (2) (2S)-2-[5-amino-1-(5-phospho-beta-D-ribosyl)imidazole-4-carboxamido]succinate = 5-amino-1-(5-phospho-beta-D-ribosyl)imidazole-4-carboxamide + fumarate
- PurH, Phosphoribosylaminoimidazolecarboxamide formyltransferase (AICAR transformylase) (COG0138; EC 2.1.2.3): IALB_RS09225 (WP_014560708.1, 505 aa)
  (6R)-10-formyltetrahydrofolate + 5-amino-1-(5-phospho-beta-D-ribosyl)imidazole-4-carboxamide = 5-formamido-1-(5-phospho-D-ribosyl)imidazole-4-carboxamide + (6S)-5,6,7,8-tetrahydrofolate
- PurA, Adenylosuccinate synthase (COG0104; EC 6.3.4.4): IALB_RS04100 (WP_014559691.1, 424 aa)
  IMP + L-aspartate + GTP = N(6)-(1,2-dicarboxyethyl)-AMP + GDP + phosphate + 2 H(+)
- GuaB, IMP dehydrogenase/GMP reductase (COG0516; EC 1.1.1.205): IALB_RS08855 (WP_014560636.1, 490 aa), IALB_RS11050 (WP_014561076.1, 337 aa)
  IMP + NAD(+) + H2O = XMP + NADH + H(+)
- GuaA1, GMP synthase, glutamine amidotransferase domain (COG0518; EC 6.3.5.2): IALB_RS04035 (WP_014559678.1, 513 aa), IALB_RS06320 (WP_014560150.1, 276 aa)
  XMP + L-glutamine + ATP + H2O = GMP + L-glutamate + AMP + diphosphate + 2 H(+)
- GuaA2, GMP synthase, PP-ATPase domain/subunit (COG0519; EC 6.3.5.2): IALB_RS04035 (WP_014559678.1, 513 aa)
  XMP + L-glutamine + ATP + H2O = GMP + L-glutamate + AMP + diphosphate + 2 H(+)
Not found in this genome: PurT (COG0027), PurU (COG0788), PurP (COG1759), PurO (COG3363)
